One subsystem of AGORA2 Neisseria sicca VK64, a genome-scale metabolic model of Neisseria sicca VK64, version 2.01: 9 reactions and 19 genes.
Reactions are grouped by the subsystem they have in other AGORA2 strains.

reaction | equation | compartment | EC | gene rule | PMID
Carbamoyl-Phosphate Synthase (Glutamine-Hydrolysing) | 2 ATP + L-glutamine + H2O + Bicarbonate => 2 ADP + Carbamoyl phosphate + L-glutamate + 2 H+ + phosphate | cytoplasm | 6.3.5.5 | HMPREF1051_RS05660 and HMPREF1051_RS05695 | -
aspartate carbamoyltransferase | L-aspartate + Carbamoyl phosphate => N-Carbamoyl-L-aspartate + H+ + phosphate | cytoplasm | 2.1.3.2 | HMPREF1051_RS10705 or HMPREF1051_RS10710 | -
Dihydroorotase | (S)-dihydroorotate + H2O <=> N-Carbamoyl-L-aspartate + H+ | cytoplasm | 3.5.2.3 | HMPREF1051_RS01830 | -
CTP Synthase (Glutamine) | ATP + L-glutamine + H2O + UTP => ADP + CTP + L-glutamate + 2 H+ + phosphate | cytoplasm | 6.3.4.2 | HMPREF1051_RS10845 | -
dihydoorotic acid dehydrogenase (quinone8) | (S)-dihydroorotate + Ubiquinone-8 => Orotate + Ubiquinol-8 | cytoplasm | 1.3.5.2 | (HMPREF1051_RS08205 and unknown gene) or HMPREF1051_RS11060 | -
Orotidine-5-phosphate pyrophosphate phosphoribosyltransferase | Orotate + 5-Phospho-alpha-D-ribose 1-diphosphate => Orotidine 5-phosphate + Diphosphate | cytoplasm | 2.4.2.10 | HMPREF1051_RS08995 | -
Orotidine-5-Phosphate Decarboxylase | H+ + Orotidine 5-phosphate => CO2 + UMP | cytoplasm | 4.1.1.23 | HMPREF1051_RS11905 | -
dihydroorotic acid (menaquinone-8) | (S)-dihydroorotate + Menaquinone 8 => Menaquinol 8 + Orotate | cytoplasm | 1.3.5.2 | (unknown gene and HMPREF1051_RS08205) or HMPREF1051_RS11060 | -
yUMP synthetase | alpha-D-Ribose 5-phosphate + uracil <=> H2O + Pseudouridine 5-phosphate | cytoplasm | 4.2.1.70 | (HMPREF1051_RS01445 and (HMPREF1051_RS03435 or HMPREF1051_RS04360)) or (HMPREF1051_RS03610 and (HMPREF1051_RS08980 or HMPREF1051_RS09090) and HMPREF1051_RS01480 and HMPREF1051_RS02695 and HMPREF1051_RS08415 and unknown gene) | -

Subsystem: Pyrimidine synthesis